# Redox homeostasis > tocopherol biosynthesis > 4-hydroxyphenylpyruvate dioxygenase (HPPD)

Organism: Fragaria vesca
Source: MapMan bin assignment (PLAZA 5.0)

Genes assigned to this bin (2):
- FvH4_6g38670
- FvH4_5g31130

Identifier: 10.6.2
Parent bin: Redox homeostasis > tocopherol biosynthesis
